MapMan bin: Vesicle trafficking > multi-pathway trafficking regulation > clathrin coated vesicle (CCV) machinery > AP-5 cargo adaptor complex
Species: Glycine max
Database: MapMan bin assignment (MapMan store resource 533)
Identifier: 22.5.1.6
Parent bin: Vesicle trafficking > multi-pathway trafficking regulation > clathrin coated vesicle (CCV) machinery
Child terms with annotated genes: Vesicle trafficking > multi-pathway trafficking regulation > clathrin coated vesicle (CCV) machinery > AP-5 cargo adaptor complex > large subunit zeta (AP5Z) (1); Vesicle trafficking > multi-pathway trafficking regulation > clathrin coated vesicle (CCV) machinery > AP-5 cargo adaptor complex > large subunit beta (AP5B) (2); Vesicle trafficking > multi-pathway trafficking regulation > clathrin coated vesicle (CCV) machinery > AP-5 cargo adaptor complex > medium subunit mu (AP5M) (1)

Vesicle trafficking > multi-pathway trafficking regulation > clathrin coated vesicle (CCV) machinery > AP-5 cargo adaptor complex > large subunit zeta (AP5Z) (1):
- LOC100796067 (AP-5 complex subunit zeta-1)

Vesicle trafficking > multi-pathway trafficking regulation > clathrin coated vesicle (CCV) machinery > AP-5 cargo adaptor complex > large subunit beta (AP5B) (2):
- LOC100789330 (AP-5 complex subunit beta-1)
- LOC100801171 (AP-5 complex subunit beta-1)

Vesicle trafficking > multi-pathway trafficking regulation > clathrin coated vesicle (CCV) machinery > AP-5 cargo adaptor complex > medium subunit mu (AP5M) (1):
LOC100813540
